Organism: Gallus gallus

Inferred computationally, by protein orthology, from the curated human pathway; names of forms and residue numbers follow that pathway's proteins.

Steps (the source gives no order):

Step 1: SMG1 phosphorylates UPF1 (enhanced by Exon Junction Complex)
Reaction: 4 ATP + SMG1:UPF1:EJC:Translated mRNP -> 4 ADP + SMG1:Phosphorylated UPF1:EJC:Translated mRNP
Location: cytosol
Catalyst: SMG1:UPF1:EJC:Translated mRNP, protein serine/threonine kinase activity (active unit: SMG1) (EC 2.7.11.-)
Where:
  SMG1:UPF1:EJC:Translated mRNP = complex of SMG1:SMG8:SMG9 Complex, Translated mRNA Complex with Premature Termination Codon Preceding Exon Junction, UPF1
  SMG1:SMG8:SMG9 Complex = complex of GDPD1, SMG1, Ghost homologue of SMG9
  Translated mRNA Complex with Premature Termination Codon Preceding Exon Junction = complex of ETF1, mRNA Complex with a Premature Termination Codon Preceding an Exon Junction, 80S ribosome, Ghost homologue of tRNA, eRF3:GDP, Exon Junction:UPF2:UPF3 Complex
  mRNA Complex with a Premature Termination Codon Preceding an Exon Junction = complex of Cap Binding Complex (CBC), EIF4G1, PABPC1, mRNA with premature termination codon preceding exon junction
  Cap Binding Complex (CBC) = complex of NCBP1, NCBP2
  80S ribosome = complex of 60S ribosomal complex, 40S ribosomal complex
  60S ribosomal complex = complex of RPL12, Ghost homologue of RPL10,RPL10L, RPL9, RPL35A, RPL29, RPL13, RPL22,RPL22L1, RPL18A, RPL8, Ghost homologue of RPL37A, RPL27, Ghost homologue of 5S rRNA, RPL27A(2-148), RPLP2, RPL30, RPL24, Ghost homologue of 5.8S rRNA, RPL15, RPL10A, Homologues of RPL7, RPL39, Ghost homologue of RPL13A, RPL32, Ghost homologue of RPL23A, RPL35, RPLP0, RPL36, RPL38, RPL36A,RPL36AL, Ghost homologue of RPL18, RPL21, Ghost homologue of 28S rRNA, RPL4, Ghost homologue of RPL28, RPL11, RPL19, Ghost homologue of RPL41, Ghost homologue of RPLP1, RPL6, RPL26L1, RPL5, RPL3,RPL3L, RPS27A(77-128), RPL31, RPL34, Homologues of RPL17, RPL23, RPL37, RPL7A, RPL14
  RPL22,RPL22L1 = any of RPL22, RPL22L1
  Homologues of RPL7 = any of RPL7
  RPL36A,RPL36AL = any of RPL36A, RPL36AL
  RPL3,RPL3L = any of RPL3, RPL3L
  Homologues of RPL17 = any of RPL17 (LOC107049046), LOC107055485
  40S ribosomal complex = complex of RPS12, RPS15, RPS28, RPS2(1-293), Ghost homologue of RPS25, Ghost homologue of RPS3A, RPS16, Ghost homologue of RPS18, RPS3, RPS20, Ghost homologue of RPS19, RPS29, Ghost homologue of RPS5, Ghost homologue of RPS9, Ghost homologue of 18S rRNA, RPS23, RPS7, RPS4Y1, RPS26, Ghost homologue of RPS11, RPS13, RPS8, RPSA, RPS17, RPS6, RPS14 (RCJMB04_32i2), RPS15A, RPS27,RPS27L, RPS24, Ghost homologue of FAU, Ghost homologue of RPS21, UBA52(77-156), RPS10
  RPS27,RPS27L = any of RPS27, RPS27L
  eRF3:GDP = complex of GSPT2, GDP
  Exon Junction:UPF2:UPF3 Complex = complex of UPF2, Core Exon Junction Complex (Core EJC), RNPS1, UPF3
  Core Exon Junction Complex (Core EJC) = complex of CASC3, Magoh-Y14 complex, EIF4A3(2-411)
  Magoh-Y14 complex = complex of MAGOH, Ghost homologue of RBM8A
  UPF3 = any of UPF3A, UPF3B
  SMG1:Phosphorylated UPF1:EJC:Translated mRNP = complex of SMG1:SMG8:SMG9 Complex, Translated mRNA Complex with Premature Termination Codon Preceding Exon Junction, p-4S-UPF1
  p-4S-UPF1: with O-phospho-L-serine at 1089, O-phospho-L-serine at 1107, O-phospho-L-serine at 1084, O-phospho-L-serine at 1127
References, PMID: 19417104, 19359157, 16452507, 14636577, 11331269, 20817927, 11544179

Step 2: SMG6 hydrolyzes mRNA with premature termination codon
Reaction: Phosphorylated UPF1:SMG5:SMG7:SMG6:PP2A:Translated mRNP -> mRNA Cleaved by SMG6
Location: cytosol
Catalyst: Phosphorylated UPF1:SMG5:SMG7:SMG6:PP2A:Translated mRNP, RNA endonuclease activity (active unit: SMG6)
Where:
  Phosphorylated UPF1:SMG5:SMG7:SMG6:PP2A:Translated mRNP = complex of SMG7, SMG6, Translated mRNA Complex with Premature Termination Codon Preceding Exon Junction, p-4S-UPF1, UPF3A, SMG5, PP2A (Aalpha:B55alpha:Calpha)
  PP2A (Aalpha:B55alpha:Calpha) = complex of Ghost homologue of PPP2R1A, PPP2R2A, PPP2CB
  mRNA Cleaved by SMG6 = complex of 3' Fragment of Cleaved mRNA, Cap Binding Complex (CBC), EIF4G1, SMG6, SMG7, 5' Fragment of Cleaved mRNA, PABPC1, p-4S-UPF1, PP2A (Aalpha:B55alpha:Calpha), SMG5
References, PMID: 17053788, 19060897, 18974281

Genes (87): CASC3, EIF4A3, EIF4G1, ETF1, GDPD1, GSPT2, LOC107049046, LOC107055485, MAGOH, NCBP1, NCBP2, PABPC1, PPP2CB, PPP2R2A, RCJMB04_32i2, RNPS1, RPL10A, RPL11, RPL12, RPL13, RPL14, RPL15, RPL18A, RPL19, RPL21, RPL22, RPL22L1, RPL23, RPL24, RPL26L1, RPL27, RPL27A, RPL29, RPL3, RPL30, RPL31, RPL32, RPL34, RPL35, RPL35A, RPL36, RPL36A, RPL37, RPL38, RPL39, RPL3L, RPL4, RPL5, RPL6, RPL7, RPL7A, RPL8, RPL9, RPLP0, RPLP2, RPS10, RPS12, RPS13, RPS15, RPS15A, RPS16, RPS17, RPS2, RPS20, RPS23, RPS24, RPS26, RPS27, RPS27A, RPS27L, RPS28, RPS29, RPS3, RPS4Y1, RPS6, RPS7, RPS8, RPSA, SMG1, SMG5, SMG6, SMG7, UBA52, UPF1, UPF2, UPF3A, UPF3B

Pathway: Nonsense Mediated Decay (NMD) enhanced by the Exon Junction Complex (EJC)
Reactome R-GGA-975957

Part of: Nonsense-Mediated Decay (NMD)

References, PMID: 21496649, 19359157, 19859661, 19410547, 20795950, 17671086, 17352659, 17531985